Propanoate degradation in Mycolicibacterium brumae

Class: Organic acid metabolism. Proteins placed by automatic annotation (unreviewed entries).

Member: aconitate hydratase (EC 4.2.1.3); 2-methylisocitrate dehydratase (EC 4.2.1.99). Genes: acnA (CQY22_010730, A0A2G5P9P6)
  citrate = D-threo-isocitrate [RHEA:10336]
  (2S,3R)-3-hydroxybutane-1,2,3-tricarboxylate = 2-methyl-cis-aconitate + H2O [RHEA:17941]
Member: methylisocitrate lyase (EC 4.1.3.30). Genes: prpB (CQY22_011985, A0A2G5P9D1)
  (2S,3R)-3-hydroxybutane-1,2,3-tricarboxylate = pyruvate + succinate [RHEA:16809]
Member: 2-methylisocitrate dehydratase (EC 4.2.1.99). Genes: leuC (CQY22_011355, A0A2G5PA54)
  (2S,3R)-3-hydroxybutane-1,2,3-tricarboxylate = 2-methyl-cis-aconitate + H2O [RHEA:17941]
